# Protein homeostasis > ubiquitin-proteasome system > 26S proteasome > 19S regulatory particle > ATPase components > regulatory component RPT6

Organism: Vanilla planifolia
Source: MapMan bin assignment (PLAZA 5.0)

Genes assigned to this bin (1):
- HPP92_020407

Identifier: 19.2.5.2.1.6
Parent bin: Protein homeostasis > ubiquitin-proteasome system > 26S proteasome > 19S regulatory particle > ATPase components
